Glutamate metabolism in Lautropia mirabilis ATCC 51599
Subsystem of AGORA2 Lautropia mirabilis ATCC 51599, a genome-scale metabolic model of Lautropia mirabilis ATCC 51599, version 2.01. It holds 10 reactions and 12 genes.
Reactions are grouped by the subsystem they have in other AGORA2 strains.

1. 1-pyrroline-5-carboxylate dehydrogenase (P5CD), EC 1.5.1.12
   1-Pyrroline-5-carboxylate + 2 H2O + NAD+ => L-glutamate + H+ + NADH  (cytoplasm)
   Genes: g.3587.peg.1052

2. 4-aminobutyrate transaminase (ABTAr), EC 2.6.1.19
   4-Aminobutanoate + 2-Oxoglutarate <=> L-glutamate + Succinic semialdehyde  (cytoplasm)
   Genes: g.3587.peg.1619

3. L-Alanine Transaminase (ALATA_L), EC 2.6.1.2
   2-Oxoglutarate + L-alanine <=> L-glutamate + Pyruvate  (cytoplasm)
   Genes: 887898.3.435.peg

4. Glutamine Synthetase (GLNS), EC 6.3.1.2
   ATP + L-glutamate + Ammonium => ADP + L-glutamine + H+ + phosphate  (cytoplasm)
   Genes: 887898.3.871_18.peg

5. L-Glutamate:NADP+ oxidoreductase (transaminating) (GLUOX), EC 1.4.1.13
   2 L-glutamate + NADP+ <=> 2-Oxoglutarate + L-glutamine + H+ + NADPH  (cytoplasm)
   Genes: g.3587.peg.2335 and g.3587.peg.2538

6. D-alanine transaminase (ALATA_D), EC 2.6.1.21
   2-Oxoglutarate + D-alanine <=> D-Glutamate + Pyruvate  (cytoplasm)
   Genes: g.3587.peg.92

7. glutamate synthase (NADH2) (GLUSx), EC 1.4.1.13
   2-Oxoglutarate + L-glutamine + H+ + NADH => 2 L-glutamate + NAD+  (cytoplasm)
   Genes: 887898.3.694_2.peg or 887898.3.695_1.peg

8. Glutamate Decarboxylase (GLUDC), EC 4.1.1.15
   L-glutamate + H+ => 4-Aminobutanoate + CO2  (cytoplasm)
   Genes: g.3587.peg.2573

9. glutamate synthase (NADPH) (GLUSy), EC 1.4.1.13
   2-Oxoglutarate + L-glutamine + H+ + NADPH => 2 L-glutamate + NADP+  (cytoplasm)
   Genes: 887898.3.peg.694 or 887898.3.peg.695

10. 1-pyrroline-5-carboxylate dehydrogenase (PUTA3), EC 1.5.1.12
   L-Glutamate 5-semialdehyde + H2O + NAD+ => L-glutamate + 2 H+ + NADH  (cytoplasm)
   Genes: g.3587.peg.1052